Glycolysis / Gluconeogenesis in Tepidicaulis marinus MA2
Subsystem of EMBL GEMs Tepidicaulis marinus MA2, a genome-scale metabolic model of Tepidicaulis marinus MA2. It holds 16 reactions and 17 genes.
The model file names no subsystems; reactions are grouped by the subsystem or pathway that their identifiers have in BiGG, VMH, KEGG or MetaCyc, so a group may be only a fragment of its pathway.

1. Alcohol dehydrogenase (ethanol, NADP), EC 1.1.1.1, 1.1.1.184, 1.1.1.2
   Ethanol + NADP+ <=> Acetaldehyde + H+ + NADPH  (cytosol)
   Genes: WP_052379582.1

2. Enolase, EC 4.2.1.11
   D-Glycerate 2-phosphate <=> H2O + Phosphoenolpyruvate  (cytosol)
   Genes: WP_045443895.1

3. Pyruvate kinase, EC 2.7.1.40
   ADP + H+ + Phosphoenolpyruvate => ATP + Pyruvate  (cytosol)
   Genes: WP_045444328.1 or WP_045447137.1

4. L-lactate dehydrogenase, EC 1.1.1.27
   L-Lactate + NAD+ <=> H+ + NADH + Pyruvate  (cytosol)

5. Hexokinase (D-glucose:ATP), EC 2.7.1.2
   ATP + D-Glucose => ADP + D-Glucose 6-phosphate + H+  (cytosol)
   Genes: WP_045446051.1

6. Glucose-6-phosphate isomerase, EC 5.3.1.9
   D-Glucose 6-phosphate <=> D-Fructose 6-phosphate  (cytosol)
   Genes: WP_052379287.1

7. Phosphofructokinase, EC 2.7.1.11
   ATP + D-Fructose 6-phosphate => ADP + D-Fructose 1,6-bisphosphate + H+  (cytosol)
   Genes: WP_045445098.1

8. Fructose-bisphosphatase, EC 3.1.3.11
   D-Fructose 1,6-bisphosphate + H2O => D-Fructose 6-phosphate + Phosphate  (cytosol)
   Genes: WP_045442739.1

9. PEPCK re, EC 4.1.1.32
   GTP + Oxaloacetate => CO2 + GDP + Phosphoenolpyruvate  (cytosol)
   Genes: WP_045442154.1

10. Phosphoglycerate mutase, EC 5.4.2.12
   D-Glycerate 2-phosphate <=> 3-Phospho-D-glycerate  (cytosol)
   Genes: WP_045441893.1 or WP_045443342.1 or WP_045446714.1 or WP_045446975.1

11. Phosphoglycerate kinase, EC 2.7.2.3
   3-Phospho-D-glycerate + ATP <=> 3-Phospho-D-glyceroyl phosphate + ADP  (cytosol)
   Genes: WP_045449319.1

12. Glyceraldehyde-3-phosphate dehydrogenase, EC 1.2.1.59
   Glyceraldehyde 3-phosphate + NAD+ + Phosphate <=> 3-Phospho-D-glyceroyl phosphate + H+ + NADH  (cytosol)
   Genes: WP_045449317.1

13. Triose-phosphate isomerase, EC 5.3.1.1
   Dihydroxyacetone phosphate <=> Glyceraldehyde 3-phosphate  (cytosol)
   Genes: WP_045449319.1 or WP_081875401.1

14. Glycogen phosphorylase
   Glycogen + Phosphate => D-Glucose 1-phosphate  (cytosol)

15. Glucose-1-phosphate adenylyltransferase, EC 2.7.7.27
   ATP + D-Glucose 1-phosphate + H+ => ADPglucose + Diphosphate  (cytosol)
   Genes: WP_045447301.1

16. Glycogen synthase (ADPGlc), EC 2.4.1.21
   ADPglucose => ADP + Glycogen + H+  (cytosol)

Genes: WP_052379582.1, WP_045443895.1, WP_045442739.1, WP_045449317.1, WP_045447301.1, WP_045446051.1, WP_045442154.1, WP_045445098.1, WP_052379287.1, WP_045449319.1, WP_045441893.1, WP_045443342.1, WP_045446714.1, WP_045446975.1, WP_045444328.1, WP_045447137.1, WP_081875401.1